Pathway: DNA replication - Saccharomonospora xinjiangensis
KEGG pathway sacc03030
Organism: Saccharomonospora xinjiangensis (Prokaryotes > Bacteria > Actinomycetota > Saccharomonospora)
Derived from the reference map by orthology, which does not show that the pathway is active here.
Class: Genetic Information Processing > Replication and repair

[Genes]
- polC (EYD13_05855): DNA polymerase III PolC-type [K02342; EC 2.7.7.7]
- dnaE2 (EYD13_10540): DNA polymerase III subunit alpha [K02337; EC 2.7.7.7]
- dnaX (EYD13_19850): DNA polymerase III subunit tau [K02341; EC 2.7.7.7]
- EYD13_06895: hypothetical protein [K02340; EC 2.7.7.7]
- dnaN (EYD13_00010): DNA polymerase III subunit beta [K02338; EC 2.7.7.7]
- dnaB (EYD13_21845): Replicative DNA helicase [K02314; EC 5.6.2.3]
- dnaG (EYD13_07470): DNA primase [K02316; EC 2.7.7.101]
- ssb (EYD13_21810): Single-stranded DNA-binding protein [K03111]
- pspA2 (EYD13_03945): Phosphoserine phosphatase 1 [K22316; EC 3.1.26.4, 3.1.3.73]
- rnhB (EYD13_05340): Ribonuclease HII [K03470; EC 3.1.26.4]
- polA3 (EYD13_14445): DNA polymerase I [K02335; EC 2.7.7.7]
- ligA (EYD13_04780): DNA ligase [K01972; EC 6.5.1.2]
